One subsystem of AGORA2 Leuconostoc carnosum JB16, a genome-scale metabolic model of Leuconostoc carnosum JB16, version 2.01: 12 reactions and 6 genes.
Reactions are grouped by the subsystem they have in other AGORA2 strains.

1. Maltodextrin glucosidase (dextrin), EC 3.2.1.20
   Dextrin + 5 H2O => 6 D-glucose  (cytoplasm)
   Genes: C270_RS04910 or C270_RS00350 or C270_RS04900 or C270_RS04270

2. Maltose phosphorylase, EC 2.4.1.8
   Maltose + phosphate <=> beta D-Glucose 1-phosphate + D-glucose  (cytoplasm)
   Genes: C270_RS04920 and C270_RS04920

3. alpha,alpha-Trehalose:orthophosphate beta-D-glucosyltransferase, EC 2.4.1.64
   phosphate + Trehalose <=> beta D-Glucose 1-phosphate + D-glucose  (cytoplasm)
   Genes: C270_RS04920 and C270_RS04920

4. beta-fructofuranosidase, EC 3.2.1.26
   H2O + Sucrose 6-phosphate => D-Fructose + D-Glucose 6-phosphate  (cytoplasm)

5. trehalose 6-phosphate:phosphate b-D-glucosyltransferase, EC 2.4.1.216
   phosphate + alpha,alpha-Trehalose 6-phosphate <=> D-Glucose 1-phosphate + D-Glucose 6-phosphate  (cytoplasm)
   Genes: C270_RS04520

6. Isomaltose 6-alpha-D-glucanohydrolase, EC 3.2.1.10
   H2O + Isomaltose, Brachiose => 2 D-glucose  (cytoplasm)
   Genes: C270_RS04900 or C270_RS04910 or C270_RS00350 or C270_RS04270

7. Maltodextrin glucosidase (maltoheptaose), EC 3.2.1.1
   H2O + maltoheptaose => D-glucose + Maltohexaose  (cytoplasm)
   Genes: C270_RS04910 or C270_RS00350 or C270_RS04900 or C270_RS04270

8. Maltodextrin glucosidase (maltohexaose), EC 3.2.1.1
   H2O + Maltohexaose => D-glucose + maltopentaose  (cytoplasm)
   Genes: C270_RS04900 or C270_RS04910 or C270_RS00350 or C270_RS04270

9. Maltodextrin glucosidase (maltopentaose), EC 3.2.1.1
   H2O + maltopentaose => D-glucose + Maltotetraose  (cytoplasm)
   Genes: C270_RS04910 or C270_RS00350 or C270_RS04900 or C270_RS04270

10. Maltodextrin glucosidase (maltotetraose), EC 3.2.1.1
   H2O + Maltotetraose => D-glucose + maltotriose  (cytoplasm)
   Genes: C270_RS04900 or C270_RS04910 or C270_RS00350 or C270_RS04270

11. Maltodextrin Glucosidase (Maltotriose), EC 3.2.1.20
   H2O + maltotriose => D-glucose + Maltose  (cytoplasm)
   Genes: C270_RS04270 or C270_RS00350 or C270_RS04910 or C270_RS04900

12. Alpha-Glucosidase, EC 3.2.1.20
   H2O + Maltose => 2 D-glucose  (cytoplasm)
   Genes: C270_RS00350 or C270_RS04910 or C270_RS04900 or C270_RS04270

Genes: C270_RS04910, C270_RS00350, C270_RS04900, C270_RS04270, C270_RS04920, C270_RS04520

Subsystem: Starch and sucrose metabolism